Organism: Micromonospora endophytica. Proteins placed by automatic annotation (unreviewed entries).

Other members. Genes: C1I93_23245 (A0A2W2CNV6)

Pathway: protein glycosylation (protein modification) in Micromonospora endophytica.
